# Photosynthesis > photophosphorylation > photosystem II > PS-II complex > component PsbY

Organism: Physcomitrium patens
Source: MapMan bin assignment (PLAZA 5.0)

Genes assigned to this bin (3):
- LOC112276039 (uncharacterized LOC112276039)
- LOC112276417 (uncharacterized LOC112276417)
- LOC112285917 (uncharacterized LOC112285917)

Identifier: 1.1.1.2.13
Parent bin: Photosynthesis > photophosphorylation > photosystem II > PS-II complex
